Isopentenyl diphosphate biosynthesis via mevalonate pathway in Coffea arabica

Class: Isoprenoid biosynthesis. Proteins placed by automatic annotation (unreviewed entries).

Sub-pathway: isopentenyl diphosphate from (R)-mevalonate
Step 1 of 3: mevalonate kinase (EC 2.7.1.36). Genes: LOC113727603 (A0A6P6VZ41), LOC113732806 (A0A6P6WLL9)
  (R)-mevalonate + ATP = (R)-5-phosphomevalonate + ADP + H(+) [RHEA:17065]

Not placed at a step:
Other members. Genes: LOC113693957 (A0A6P6SRB8), LOC113704348 (A0A6P6TUD3)
